Organism: Macaca mulatta

Ligands in cell-cell communication lists:
CSF3: listed by ConnectomeDB2025; inferred from the human pair; PMID 10364174, 11091218, 16492764

Receptor: CSF3R